L-serine biosynthesis in Mycobacterium shinjukuense

Class: Amino-acid biosynthesis. Proteins placed by automatic annotation (unreviewed entries).

Sub-pathway: L-serine from 3-phospho-D-glycerate
Step 1 of 3: phosphoglycerate dehydrogenase (EC 1.1.1.95); 2-oxoglutarate reductase (EC 1.1.1.399). Genes: serA (MSHI_06830, A0A7I7MLX9)
  (2R)-3-phosphoglycerate + NAD(+) = 3-phosphooxypyruvate + NADH + H(+) [RHEA:12641]
  (R)-2-hydroxyglutarate + NAD(+) = 2-oxoglutarate + NADH + H(+) [RHEA:49612]
Step 2 of 3: phosphoserine transaminase (EC 2.6.1.52). Genes: serC (MSHI_00490, A0A7I7MKS8)
  O-phospho-L-serine + 2-oxoglutarate = 3-phosphooxypyruvate + L-glutamate [RHEA:14329]
  4-(phosphooxy)-L-threonine + 2-oxoglutarate = (R)-3-hydroxy-2-oxo-4-phosphooxybutanoate + L-glutamate [RHEA:16573]
Step 3 of 3: phosphoserine phosphatase (EC 3.1.3.3). Genes: serB2 (MSHI_06410, A0A7I7MKQ2)
  O-phospho-D-serine + H2O = D-serine + phosphate [RHEA:24873]
  O-phospho-L-serine + H2O = L-serine + phosphate [RHEA:21208]
